Organism: Marinilongibacter aquaticus YYF0007, genome GCF_020149935.1 (Bacteroidota); 3 of 3 orthologous groups of one pathway present.

- ThrB, Homoserine kinase (COG0083; EC 2.7.1.39): LAG90_RS17475 (WP_261449602.1, 310 aa)
- SrkA, Homoserine kinase (COG2334; EC 2.7.1.39): LAG90_RS03260 (WP_261450864.1, 344 aa)
- ThrC, Threonine synthase (COG0498; EC 4.2.3.1): LAG90_RS03610 (WP_310586676.1, 464 aa)

Pathway or system: Threonine biosynthesis.
